# Propanoate metabolism - Rhodoblastus sp. SSC7
KEGG pathway rhj00640
Organism: Rhodoblastus sp. SSC7 (Prokaryotes > Bacteria > Alphaproteobacteria > Rhodoblastus)
The steps and any description are KEGG's general ones. This genome's genes are matched to them by orthology.
Class: Metabolism > Carbohydrate metabolism

[Propanoyl-CoA metabolism, propanoyl-CoA => succinyl-CoA (module M00741, complete in this genome)]
(1) Propanoyl-CoA => (S)-Methylmalonyl-CoA. ATP + Propanoyl-CoA + HCO3- <=> ADP + Orthophosphate + (S)-Methylmalonyl-CoA (R01859, EC 6.4.1.3). Catalysed by propionyl-CoA carboxylase alpha subunit: HZY79_12695; propionyl-CoA carboxylase beta subunit: HZY79_12725.
(2) (S)-Methylmalonyl-CoA <=> (R)-Methylmalonyl-CoA. (R)-Methylmalonyl-CoA <=> (S)-Methylmalonyl-CoA (R02765, EC 5.1.99.1). Catalysed by methylmalonyl-CoA/ethylmalonyl-CoA epimerase: mce (HZY79_11765).
(3) (R)-Methylmalonyl-CoA <=> Succinyl-CoA (R00833, EC 5.4.99.2). Catalysed by methylmalonyl-CoA mutase: HZY79_13870, scpA (HZY79_13885).

[Further reactions]
  Propenoyl-CoA <=> 3-Hydroxypropionyl-CoA. 3-Hydroxypropionyl-CoA <=> Propenoyl-CoA + H2O (R03045, EC 4.2.1.17). Catalysed by enoyl-CoA hydratase: HZY79_01570; 3-hydroxyacyl-CoA dehydrogenase / enoyl-CoA hydratase / 3-hydroxybutyryl-CoA epimerase: HZY79_02795.
  3-Oxopropanoate => Acetyl-CoA. 3-Oxopropanoate + CoA + NAD+ <=> Acetyl-CoA + CO2 + NADH + H+ (R00705, EC 1.2.1.18, 1.2.1.27). Catalysed by malonate-semialdehyde dehydrogenase (acetylating) / methylmalonate-semialdehyde dehydrogenase: HZY79_16005.
  3-Oxopropanoate => Acetyl-CoA. 3-Oxopropanoate + CoA + NADP+ <=> Acetyl-CoA + CO2 + NADPH + H+ (R00706, EC 1.2.1.18). Catalysed by malonate-semialdehyde dehydrogenase (acetylating) / methylmalonate-semialdehyde dehydrogenase: HZY79_16005.
  Propanoyl-CoA <=> Propionyladenylate. Propionyladenylate + CoA <=> AMP + Propanoyl-CoA (R00926, EC 6.2.1.1, 6.2.1.17). Catalysed by acetyl-CoA synthetase: acs (HZY79_04445), HZY79_06225; propionyl-CoA synthetase: HZY79_08635.
  Propionyladenylate <=> Propanoate. ATP + Propanoate <=> Diphosphate + Propionyladenylate (R01354, EC 6.2.1.1, 6.2.1.17). Catalysed by acetyl-CoA synthetase: acs, HZY79_06225; propionyl-CoA synthetase: HZY79_08635.
  Propanoyl-CoA => 2-Oxobutanoate. 2 Oxidized ferredoxin + 2-Oxobutanoate + CoA <=> 2 Reduced ferredoxin + Propanoyl-CoA + CO2 + 2 H+ (R01199, EC 1.2.7.1). Catalysed by pyruvate ferredoxin oxidoreductase alpha subunit: porA (HZY79_03645); pyruvate ferredoxin oxidoreductase beta subunit: HZY79_03650; pyruvate ferredoxin oxidoreductase gamma subunit: HZY79_03640.
  Propanoyl phosphate <=> Propanoyl-CoA. Propanoyl-CoA + Orthophosphate <=> Propanoyl phosphate + CoA (R00921, EC 2.3.1.8). Catalysed by phosphate acetyltransferase: HZY79_01230, HZY79_06825.
  Thiamin diphosphate + 2-Oxobutanoate => 2-(alpha-Hydroxypropyl)thiamine diphosphate. 2-Oxobutanoate + Thiamin diphosphate <=> 2-(alpha-Hydroxypropyl)thiamine diphosphate + CO2 (R10996, EC 1.2.4.4). Catalysed by 2-oxoisovalerate dehydrogenase E1 component: HZY79_06585.
  2-(alpha-Hydroxypropyl)thiamine diphosphate + Enzyme N6-(lipoyl)lysine <=> Enzyme N6-(S-propyldihydrolipoyl)lysine + Thiamin diphosphate (R10997, EC 1.2.4.4). Catalysed by 2-oxoisovalerate dehydrogenase E1 component: HZY79_06585.
  Enzyme N6-(dihydrolipoyl)lysine => Enzyme N6-(lipoyl)lysine. Enzyme N6-(dihydrolipoyl)lysine + NAD+ <=> Enzyme N6-(lipoyl)lysine + NADH + H+ (R07618, EC 1.8.1.4). Catalysed by dihydrolipoyl dehydrogenase: lpdA (HZY79_00840), HZY79_06450.
  Propanoate <=> Propanoyl phosphate. ATP + Propanoate <=> ADP + Propanoyl phosphate (R01353, EC 2.7.2.1). Catalysed by acetate kinase: HZY79_06820.
  Propenoyl-CoA => Propanoyl-CoA. Propanoyl-CoA + NADP+ <=> Propenoyl-CoA + NADPH + H+ (R00919, EC 1.3.1.-). Catalysed by acrylyl-CoA reductase (NADPH): HZY79_15965.
  3-Oxopropanoate <=> beta-Alanine. L-Alanine + 3-Oxopropanoate <=> Pyruvate + beta-Alanine (R00907, EC 2.6.1.18). Catalysed by beta-alanine--pyruvate transaminase: HZY79_02580.
  beta-Alanine <=> 3-Oxopropanoate. beta-Alanine + 2-Oxoglutarate <=> 3-Oxopropanoate + L-Glutamate (R00908, EC 2.6.1.19). Catalysed by 4-aminobutyrate aminotransferase: gabT (HZY79_05855).
  Acetyl-CoA => Malonyl-CoA. ATP + Acetyl-CoA + HCO3- <=> ADP + Orthophosphate + Malonyl-CoA (R00742, EC 6.4.1.2). Catalysed by acetyl-CoA carboxylase, biotin carboxylase subunit: accC (HZY79_12645); acetyl-CoA carboxylase carboxyl transferase subunit alpha: HZY79_07290; acetyl-CoA carboxylase carboxyl transferase subunit beta: HZY79_02435; acetyl-CoA carboxylase biotin carboxyl carrier protein: accB (HZY79_12640).
  (S)-Methylmalonate semialdehyde => Propanoyl-CoA. (S)-Methylmalonate semialdehyde + CoA + NAD+ <=> Propanoyl-CoA + CO2 + NADH + H+ (R00935, EC 1.2.1.27). Catalysed by malonate-semialdehyde dehydrogenase (acetylating) / methylmalonate-semialdehyde dehydrogenase: HZY79_16005.
  Succinate <=> Succinyl-CoA. ATP + Succinate + CoA <=> ADP + Orthophosphate + Succinyl-CoA (R00405, EC 6.2.1.5). Catalysed by succinyl-CoA synthetase alpha subunit: sucD (HZY79_06430); succinyl-CoA synthetase beta subunit: sucC (HZY79_06425).

[Compounds on the reference map, across all species]
Acetyl-CoA; Succinate; Thiamin diphosphate; Malonyl-CoA; Succinyl-CoA; beta-Alanine; Propanoyl-CoA; 2-Oxobutanoate; Glycerone phosphate; Propanoate; (S)-Lactate; 3-Oxopropanoate; (S)-Lactaldehyde; Propanal; Acrylic acid; Methylglyoxal; Propane-1,2-diol; (S)-Methylmalonyl-CoA; Propynoate; Lactoyl-CoA; Propenoyl-CoA; 3-Hydroxypropanoate; (R)-Methylmalonyl-CoA; Methylmalonate; 2-Methylcitrate; beta-Alanyl-CoA; Propanoyl phosphate; (Z)-But-2-ene-1,2,3-tricarboxylate; (2S,3R)-3-Hydroxybutane-1,2,3-tricarboxylate; Hydroxyacetone; 3-Hydroxypropionyl-CoA; Propane-1-ol; Propionyladenylate; 2-Hydroxybutanoic acid; 3-Oxopropionyl-CoA; (S)-Methylmalonate semialdehyde; Enzyme N6-(lipoyl)lysine; Enzyme N6-(dihydrolipoyl)lysine; 2-(alpha-Hydroxypropyl)thiamine diphosphate; Enzyme N6-(S-propyldihydrolipoyl)lysine; 2-Methyl-trans-aconitate

[Modules complete in this genome]
  Propanoyl-CoA metabolism, propanoyl-CoA => succinyl-CoA (M00741)

[Related pathways]
  Glycolysis / Gluconeogenesis; Citrate cycle (TCA cycle); Glycine, serine and threonine metabolism; Cysteine and methionine metabolism; Valine, leucine and isoleucine degradation; beta-Alanine metabolism; Pyruvate metabolism; C5-Branched dibasic acid metabolism; Pantothenate and CoA biosynthesis
